Organism: Utricularia gibba
Source: MapMan bin assignment (PLAZA 5.0)

Genes assigned to this bin (1):
- unitig_32.g11754

MapMan bin: Cellular respiration > oxidative phosphorylation > cytochrome c > CCM cytochrome c maturation system (system I) > CcmABC complex > ATP-binding component CcmA
Identifier: 2.4.4.2.1.1
Parent bin: Cellular respiration > oxidative phosphorylation > cytochrome c > CCM cytochrome c maturation system (system I) > CcmABC complex
